SRR22360834_bin.10 (ParkinsonLab/Chicken_microbiome): FOLATE-SYN-GS1
Organism: Candidatus Heritagella intestinalis
7 reactions and 2 genes.

1. Glycerone phosphate phosphohydrolase (alkaline optimum), EC 3.1.3.2
   H2O + Glycerone-phosphate -> Phosphate + Glycerone  (cytosol)
   Genes: k141_54777_431_2167

2. 10-Formyltetrahydrofolate:L-glutamate ligase (ADP-forming), EC 6.3.2.12
   ATP + L-Glutamate + 10-Formyltetrahydrofolate -> Phosphate + H+ + ADP + 10-Formyl-THF-L-glutamate  (cytosol)
   Genes: k141_75079_7899_6727

3. thiamin monophosphate phosphohydrolase, EC 3.1.3.2
   H2O + Thiamine phosphate -> Phosphate + Thiamin  (cytosol)
   Genes: k141_54777_431_2167

4. 7,8-dihydropteroate:L-glutamate ligase (ADP-forming), EC 6.3.2.12
   ATP + L-Glutamate + Dihydropteroate -> Phosphate + H+ + ADP + Dihydrofolate  (cytosol)
   Genes: k141_75079_7899_6727

5. 4-Nitrophenyl phosphate phosphohydrolase, EC 3.1.3.2
   H2O + 4-Nitrophenyl phosphate -> Phosphate + PNP  (cytosol)
   Genes: k141_54777_431_2167

6. 2-Amino-4-hydroxy-6-(erythro-1,2,3-trihydroxypropyl) dihydropteridine triphosphate phosphohydrolase (alkaline optimum), EC 3.1.3.2, 3.1.3.1
   3 H2O + 7,8-Dihydroneopterin 3'-triphosphate -> 3 Phosphate + 2 H+ + Dihydroneopterin  (cytosol)
   Genes: k141_54777_431_2167

7. alkaline phosphatase, EC 3.1.3.2, 3.1.3.1
   H2O + ethylphosphate -> Phosphate + Ethanol  (cytosol)
   Genes: k141_54777_431_2167

Genes: k141_54777_431_2167, k141_75079_7899_6727